Organism: Lotus japonicus
Source: PlantRegMap
Method: promoter motif matches that lie in conserved elements or pass the FunTFBS conservation filter

Targets with a functional binding site (FunTFBS) (31):
Lj3g3v1507350, Lj4g3v1683120, Lj0g3v0242929, Lj5g3v1871880, Lj0g3v0293979, Lj1g3v1966220, Lj1g3v3690440, Lj0g3v0164779, Lj2g3v1141900, Lj0g3v0049359, Lj6g3v0727670, Lj6g3v0551650, Lj1g3v4578510, Lj0g3v0084429, Lj0g3v0139979, Lj0g3v0056799, Lj0g3v0164789, Lj1g3v4918570, Lj0g3v0296519, Lj0g3v0363539, Lj0g3v0235389, Lj0g3v0287149, Lj6g3v1588720, Lj0g3v0017729, Lj3g3v2658840,
Lj0g3v0064079, Lj0g3v0155719, Lj0g3v0209239, Lj0g3v0239879, Lj3g3v3132920, Lj0g3v0139969

Targets with a motif in a conserved element (185):
Lj0g3v0350489, Lj1g3v1374570, Lj0g3v0289569, Lj6g3v0896470, Lj0g3v0308819, Lj0g3v0173319, Lj0g3v0306659, Lj0g3v0301389, Lj4g3v2754340, Lj0g3v0078099, Lj1g3v2837040, Lj1g3v4835190, Lj6g3v0919960, Lj0g3v0217499, Lj2g3v1003570, Lj0g3v0360399, Lj0g3v0300799, Lj0g3v0360829, Lj0g3v0302929, Lj0g3v0291809, Lj0g3v0289039, Lj6g3v1692430, Lj0g3v0337779, Lj0g3v0106729, Lj1g3v4729250,
Lj0g3v0232299, Lj0g3v0340269, Lj1g3v1290560, Lj0g3v0147789, Lj6g3v1443350, Lj5g3v1668320, Lj0g3v0037769, Lj2g3v0179290, Lj0g3v0306549, Lj3g3v2664200, Lj0g3v0361769, Lj0g3v0312639, Lj0g3v0232309, Lj0g3v0342949, Lj6g3v0896460, Lj0g3v0309649, Lj3g3v2658850, Lj1g3v4834080, Lj0g3v0336579, Lj0g3v0223349, Lj0g3v0120939, Lj0g3v0298409, Lj1g3v4999530, Lj0g3v0298699, Lj6g3v1443340,
Lj0g3v0113129, Lj3g3v2658860, Lj0g3v0124399, Lj0g3v0121909, Lj0g3v0288999, Lj4g3v0643980, Lj2g3v2926390, Lj0g3v0318239, Lj0g3v0316509, Lj6g3v1880200, Lj0g3v0360299, Lj0g3v0315459, Lj0g3v0191849, Lj0g3v0336839, Lj1g3v1290500, Lj1g3v1625450, Lj0g3v0359229, Lj0g3v0147779, Lj0g3v0291839, Lj1g3v1388090, Lj1g3v3891880, Lj1g3v4831740, Lj0g3v0339829, Lj1g3v1930270, Lj0g3v0304669,
Lj0g3v0344589, Lj0g3v0041659, Lj0g3v0295049, Lj0g3v0147769, Lj0g3v0296949, Lj5g3v2300320, Lj0g3v0302939, Lj0g3v0309129, Lj0g3v0264009, Lj0g3v0334949, Lj0g3v0349389, Lj0g3v0241129, Lj1g3v0987680, Lj0g3v0321229, Lj4g3v2023920, Lj2g3v1963040, Lj4g3v2754390, Lj1g3v2809460, Lj0g3v0062889, Lj1g3v3385850, Lj4g3v1512580, Lj0g3v0116939, Lj0g3v0197699, Lj0g3v0348569, Lj2g3v2303770,
Lj2g3v2147230, Lj1g3v4917500, Lj5g3v1914170, Lj4g3v3014220, Lj4g3v0536640, Lj4g3v1896200, Lj3g3v3376210, Lj0g3v0363099, Lj0g3v0338649, Lj0g3v0291799, Lj0g3v0354049, Lj0g3v0322139, Lj0g3v0361599, Lj0g3v0300589, Lj0g3v0341249, Lj0g3v0173339, Lj3g3v3654510, Lj0g3v0340679, Lj0g3v0113149, Lj0g3v0321589, Lj0g3v0290339, Lj0g3v0151129, Lj0g3v0320669, Lj0g3v0294349, Lj2g3v2926340,
Lj0g3v0331249, Lj0g3v0338969, Lj0g3v0312899, Lj6g3v1018470, Lj6g3v0528480, Lj5g3v1793350, Lj0g3v0325489, Lj0g3v0347489, Lj0g3v0355659, Lj2g3v2085500, Lj0g3v0289019, Lj5g3v1381550, Lj0g3v0008449, Lj1g3v4551360, Lj4g3v1896190, Lj0g3v0349319, Lj0g3v0316189, Lj6g3v1443470, Lj0g3v0312159, Lj3g3v0614830, Lj0g3v0294309, Lj3g3v0548300, Lj5g3v1533460, Lj0g3v0191869, Lj1g3v1525900,
Lj0g3v0213419, Lj4g3v1140680, Lj0g3v0364049, Lj6g3v2245590, Lj0g3v0343829, Lj0g3v0012659, Lj0g3v0298629, Lj5g3v1599600, Lj1g3v1290510, Lj0g3v0355029, Lj1g3v1788290, Lj1g3v3343940, Lj0g3v0340689, Lj0g3v0355649, Lj0g3v0320149, Lj0g3v0301079, Lj0g3v0012219, Lj0g3v0328819, Lj0g3v0347499, Lj5g3v0433520, Lj0g3v0338689, Lj5g3v1674130, Lj4g3v1411040, Lj0g3v0349379, Lj3g3v2768250,
Lj1g3v1019000, Lj0g3v0293889, Lj0g3v0304419, Lj0g3v0291929, Lj0g3v0358019, Lj3g3v2437590, Lj0g3v0302499, Lj0g3v0341519, Lj0g3v0289029, Lj3g3v2746110

Regulon: Lj2g3v1364760 targets
